A KEGG organism pathway
Organism: Nitrosopumilus cobalaminigenes (Prokaryotes > Archaea > Nitrososphaerota > Nitrosopumilus)
The steps and any description are KEGG's general ones. This genome's genes are matched to them by orthology.

[Reaction sequence 1]
Step 1: IMP => N6-(1,2-Dicarboxyethyl)-AMP. GTP + IMP + L-Aspartate <=> GDP + Orthophosphate + N6-(1,2-Dicarboxyethyl)-AMP (R01135, EC 6.3.4.4). Catalysed by adenylosuccinate synthase: C5F47_07535.
Step 2: N6-(1,2-Dicarboxyethyl)-AMP => AMP. N6-(1,2-Dicarboxyethyl)-AMP <=> Fumarate + AMP (R01083, EC 4.3.2.2). Catalysed by adenylosuccinate lyase: purB (C5F47_07685).
Step 3: AMP <=> ADP. ATP + AMP <=> 2 ADP (R00127, EC 2.7.4.3). Catalysed by adenylate kinase: C5F47_02060; adenylate kinase: C5F47_08045.
Step 4: ADP <=> ATP. ATP + NDP <=> ADP + Nucleoside triphosphate (R00331, EC 2.7.4.6). Catalysed by nucleoside-diphosphate kinase: C5F47_01130.

[Reaction sequence 2 (genes listed for only part of it)]
Step 1: 5-Phospho-alpha-D-ribose 1-diphosphate + L-Glutamine => 5-Phosphoribosylamine. 5-Phosphoribosylamine + Diphosphate + L-Glutamate <=> L-Glutamine + 5-Phospho-alpha-D-ribose 1-diphosphate + H2O (R01072, EC 2.4.2.14). Catalysed by amidophosphoribosyltransferase: C5F47_04995.
Step 2: 5-Phosphoribosylamine => 5'-Phosphoribosylglycinamide. ATP + 5-Phosphoribosylamine + Glycine <=> ADP + Orthophosphate + 5'-Phosphoribosylglycinamide (R04144, EC 6.3.4.13). Catalysed by phosphoribosylamine---glycine ligase: C5F47_06430.
Step 3: 5'-Phosphoribosylglycinamide => 5'-Phosphoribosyl-N-formylglycinamide. 10-Formyltetrahydrofolate + 5'-Phosphoribosylglycinamide <=> Tetrahydrofolate + 5'-Phosphoribosyl-N-formylglycinamide (R04325, EC 2.1.2.2). Catalysed by phosphoribosylglycinamide formyltransferase 1: C5F47_06405.
Step 4: 5'-Phosphoribosyl-N-formylglycinamide => 2-(Formamido)-N1-(5'-phosphoribosyl)acetamidine. ATP + 5'-Phosphoribosyl-N-formylglycinamide + L-Glutamine + H2O <=> ADP + Orthophosphate + 2-(Formamido)-N1-(5'-phosphoribosyl)acetamidine + L-Glutamate (R04463, EC 6.3.5.3). Catalysed by phosphoribosylformylglycinamidine synthase subunit PurS: purS (C5F47_05025); phosphoribosylformylglycinamidine synthase subunit PurQ / glutaminase: C5F47_05020; phosphoribosylformylglycinamidine synthase subunit PurL: C5F47_05015.
Step 5: 2-(Formamido)-N1-(5'-phosphoribosyl)acetamidine => Aminoimidazole ribotide. ATP + 2-(Formamido)-N1-(5'-phosphoribosyl)acetamidine <=> ADP + Orthophosphate + Aminoimidazole ribotide (R04208, EC 6.3.3.1). Catalysed by phosphoribosylformylglycinamidine cyclo-ligase: C5F47_06180.
Step 6: Aminoimidazole ribotide => 5-Carboxyamino-1-(5-phospho-D-ribosyl)imidazole. ATP + Aminoimidazole ribotide + HCO3- <=> ADP + Orthophosphate + 5-Carboxyamino-1-(5-phospho-D-ribosyl)imidazole (R07404, EC 6.3.4.18). Catalysed by 5-(carboxyamino)imidazole ribonucleotide synthase: C5F47_04635.
Step 7: 5-Carboxyamino-1-(5-phospho-D-ribosyl)imidazole <=> 1-(5-Phospho-D-ribosyl)-5-amino-4-imidazolecarboxylate (R07405, EC 5.4.99.18). Catalysed by 5-(carboxyamino)imidazole ribonucleotide mutase: purE (C5F47_04630).
Step 8: 1-(5-Phospho-D-ribosyl)-5-amino-4-imidazolecarboxylate <=> 1-(5'-Phosphoribosyl)-5-amino-4-(N-succinocarboxamide)-imidazole. ATP + 1-(5-Phospho-D-ribosyl)-5-amino-4-imidazolecarboxylate + L-Aspartate <=> ADP + Orthophosphate + 1-(5'-Phosphoribosyl)-5-amino-4-(N-succinocarboxamide)-imidazole (R04591, EC 6.3.2.6). Catalysed by phosphoribosylaminoimidazole-succinocarboxamide synthase: purC (C5F47_04975).
Step 9: 1-(5'-Phosphoribosyl)-5-amino-4-(N-succinocarboxamide)-imidazole <=> 1-(5'-Phosphoribosyl)-5-amino-4-imidazolecarboxamide. 1-(5'-Phosphoribosyl)-5-amino-4-(N-succinocarboxamide)-imidazole <=> Fumarate + 1-(5'-Phosphoribosyl)-5-amino-4-imidazolecarboxamide (R04559, EC 4.3.2.2). Catalysed by adenylosuccinate lyase: purB.
Step 10: 1-(5'-Phosphoribosyl)-5-amino-4-imidazolecarboxamide => 1-(5'-Phosphoribosyl)-5-formamido-4-imidazolecarboxamide. Formate + ATP + 1-(5'-Phosphoribosyl)-5-amino-4-imidazolecarboxamide <=> ADP + Orthophosphate + 1-(5'-Phosphoribosyl)-5-formamido-4-imidazolecarboxamide (R06975, EC 6.3.4.23). Catalysed by 5-formaminoimidazole-4-carboxamide-1-(beta)-D-ribofuranosyl 5'-monophosphate synthetase: C5F47_04390, C5F47_05060.
Step 11: 1-(5'-Phosphoribosyl)-5-formamido-4-imidazolecarboxamide <=> IMP. Reaction R01127. No gene is listed for this step.

[Reaction sequence 3 (genes listed for only part of it)]
Step 1: IMP => Xanthosine 5'-phosphate. IMP + NAD+ + H2O <=> Xanthosine 5'-phosphate + NADH + H+ (R01130, EC 1.1.1.205). Catalysed by IMP dehydrogenase: guaB (C5F47_08225).
Step 2: Xanthosine 5'-phosphate => GMP. ATP + Xanthosine 5'-phosphate + Ammonia <=> AMP + Diphosphate + GMP (R01230, EC 6.3.5.2). Catalysed by GMP synthase (glutamine-hydrolysing): C5F47_00395, C5F47_08245. Alternatively: ATP + Xanthosine 5'-phosphate + L-Glutamine + H2O <=> AMP + Diphosphate + GMP + L-Glutamate (R01231, EC 6.3.5.2). Catalysed by GMP synthase (glutamine-hydrolysing): C5F47_00395, C5F47_08245.
Step 3: GMP <=> GDP. Reaction R00332. No gene is listed for this step.
Step 4: GDP <=> GTP. ATP + GDP <=> ADP + GTP (R00330, EC 2.7.4.6). Catalysed by nucleoside-diphosphate kinase: C5F47_01130.

[Reaction sequence 4]
Step 1: ADP => dADP. dADP + Thioredoxin disulfide + H2O <=> Thioredoxin + ADP (R02017, EC 1.17.4.1). Catalysed by ribonucleoside-diphosphate reductase alpha chain: C5F47_08535.
Step 2: dADP <=> dATP. ATP + dADP <=> ADP + dATP (R01137, EC 2.7.4.6). Catalysed by nucleoside-diphosphate kinase: C5F47_01130.
Step 3: New starting compound: GDP => dGDP. dGDP + Thioredoxin disulfide + H2O <=> GDP + Thioredoxin (R02019, EC 1.17.4.1). Catalysed by ribonucleoside-diphosphate reductase alpha chain: C5F47_08535.
Step 4: dGDP <=> dGTP. ATP + dGDP <=> ADP + dGTP (R01857, EC 2.7.4.6). Catalysed by nucleoside-diphosphate kinase: C5F47_01130.
Step 5: New starting compound: CDP => dCDP. dCDP + Thioredoxin disulfide + H2O <=> Thioredoxin + CDP (R02024, EC 1.17.4.1). Catalysed by ribonucleoside-diphosphate reductase alpha chain: C5F47_08535.
Step 6: dCDP => dCTP. ATP + dCDP <=> ADP + dCTP (R02326, EC 2.7.4.6). Catalysed by nucleoside-diphosphate kinase: C5F47_01130.
Step 7: New starting compound: UDP => dUDP. dUDP + Thioredoxin disulfide + H2O <=> Thioredoxin + UDP (R02018, EC 1.17.4.1). Catalysed by ribonucleoside-diphosphate reductase alpha chain: C5F47_08535.
Step 8: dUDP => dUTP. ATP + dUDP <=> ADP + dUTP (R02331, EC 2.7.4.6). Catalysed by nucleoside-diphosphate kinase: C5F47_01130.

[Further reactions]
* D-Ribose 5-phosphate => 5-Phospho-alpha-D-ribose 1-diphosphate. ATP + D-Ribose 5-phosphate <=> AMP + 5-Phospho-alpha-D-ribose 1-diphosphate (R01049, EC 2.7.6.1). Catalysed by ribose-phosphate pyrophosphokinase: C5F47_09185.
* 1-(5'-Phosphoribosyl)-5-amino-4-imidazolecarboxamide <=> 5-Amino-4-imidazolecarboxyamide. 1-(5'-Phosphoribosyl)-5-amino-4-imidazolecarboxamide + Diphosphate <=> 5-Amino-4-imidazolecarboxyamide + 5-Phospho-alpha-D-ribose 1-diphosphate (R04378, EC 2.4.2.7). Catalysed by adenine phosphoribosyltransferase: C5F47_07440.
* Adenine => Hypoxanthine. Adenine + H2O <=> Hypoxanthine + Ammonia (R01244, EC 3.5.4.2). Catalysed by adenine deaminase: C5F47_08275.
* dAMP <=> dADP. ATP + dAMP <=> ADP + dADP (R01547, EC 2.7.4.3). Catalysed by adenylate kinase: C5F47_02060; adenylate kinase: C5F47_08045.
* AMP <=> Adenine. AMP + Diphosphate <=> Adenine + 5-Phospho-alpha-D-ribose 1-diphosphate (R00190, EC 2.4.2.7). Catalysed by adenine phosphoribosyltransferase: C5F47_07440.
* P1,P4-Bis(5'-adenosyl)tetraphosphate => ATP. P1,P4-Bis(5'-adenosyl)tetraphosphate + H2O <=> ATP + AMP (R00184, EC 3.6.1.17). Catalysed by bis(5'-nucleosidyl)-tetraphosphatase: C5F47_07520.
* ATP => 3',5'-Cyclic AMP. ATP <=> 3',5'-Cyclic AMP + Diphosphate (R00089, EC 4.6.1.1). Catalysed by adenylate cyclase: C5F47_04615, C5F47_07215.
* 3',5'-Cyclic AMP => AMP. 3',5'-Cyclic AMP + H2O <=> AMP (R00191, EC 3.1.4.53). Catalysed by 3',5'-cyclic-AMP phosphodiesterase: C5F47_07330.
* ATP => dATP. ATP + Formate <=> dATP + CO2 + H2O (R11634, EC 1.1.98.6). Catalysed by ribonucleoside-triphosphate reductase (formate): C5F47_08540.
* dGTP => dGMP. dGTP + H2O <=> dGMP + Diphosphate (R01855, EC 3.6.1.-). Catalysed by XTP/dITP diphosphohydrolase: rdgB (C5F47_08020).
* N6-Succino-2-amino-2'-deoxyadenylate => dZMP. N6-Succino-2-amino-2'-deoxyadenylate <=> dZMP + Fumarate (R12851, EC 4.3.2.2). Catalysed by adenylosuccinate lyase: purB.
* dZDP => dZTP. dZDP + ATP <=> dZTP + ADP (R12853, EC 2.7.4.6). Catalysed by nucleoside-diphosphate kinase: C5F47_01130.
* GTP => Guanosine 3'-diphosphate 5'-triphosphate. ATP + GTP <=> AMP + Guanosine 3'-diphosphate 5'-triphosphate (R00429, EC 2.7.6.5). Catalysed by GTP diphosphokinase / guanosine-3',5'-bis(diphosphate) 3'-diphosphatase: C5F47_01255.
* Guanosine 3',5'-bis(diphosphate) <=> GDP. Guanosine 3',5'-bis(diphosphate) + H2O <=> GDP + Diphosphate (R00336, EC 3.1.7.2). Catalysed by GTP diphosphokinase / guanosine-3',5'-bis(diphosphate) 3'-diphosphatase: C5F47_01255.
* GTP => 3',5'-Cyclic GMP. GTP <=> 3',5'-Cyclic GMP + Diphosphate (R00434, EC 4.6.1.1). Catalysed by adenylate cyclase: C5F47_04615, C5F47_07215.
* GTP => P1,P4-Bis(5'-guanosyl) tetraphosphate. P1,P4-Bis(5'-guanosyl) tetraphosphate + H2O <=> GTP + GMP (R01232, EC 3.6.1.17). Catalysed by bis(5'-nucleosidyl)-tetraphosphatase: C5F47_07520.
* GTP => dGTP. GTP + Formate <=> dGTP + CO2 + H2O (R11633, EC 1.1.98.6). Catalysed by ribonucleoside-triphosphate reductase (formate): C5F47_08540.
* IDP <=> ITP. ATP + IDP <=> ADP + ITP (R00722, EC 2.7.4.6). Catalysed by nucleoside-diphosphate kinase: C5F47_01130.
* ITP => IMP. ITP + H2O <=> IMP + Diphosphate (R00720, EC 3.6.1.66). Catalysed by XTP/dITP diphosphohydrolase: rdgB.
* ADP-ribose => D-Ribose 5-phosphate. ADP-ribose + H2O <=> AMP + D-Ribose 5-phosphate (R01054, EC 3.6.1.13, 3.6.1.-). Catalysed by ADP-ribose diphosphatase: C5F47_08820.
* alpha-D-Ribose 1-phosphate <=> D-Ribose 5-phosphate (R01057, EC 5.4.2.2). Catalysed by phosphomannomutase / phosphoglucomutase: glmM (C5F47_01110).
* P1,P4-Bis(5'-xanthosyl) tetraphosphate => XTP. P1,P4-Bis(5'-xanthosyl) tetraphosphate + H2O <=> XTP + Xanthosine 5'-phosphate (R02805, EC 3.6.1.17). Catalysed by bis(5'-nucleosidyl)-tetraphosphatase: C5F47_07520.
* XTP => Xanthosine 5'-phosphate. XTP + H2O <=> Xanthosine 5'-phosphate + Diphosphate (R02720, EC 3.6.1.66). Catalysed by XTP/dITP diphosphohydrolase: rdgB.
* dIDP <=> dITP. ATP + dIDP <=> ADP + dITP (R03530, EC 2.7.4.6). Catalysed by nucleoside-diphosphate kinase: C5F47_01130.
* dITP => 2'-Deoxyinosine 5'-phosphate. dITP + H2O <=> 2'-Deoxyinosine 5'-phosphate + Diphosphate (R03531, EC 3.6.1.66). Catalysed by XTP/dITP diphosphohydrolase: rdgB.
* Sulfate => Adenylyl sulfate. ATP + Sulfate <=> Diphosphate + Adenylyl sulfate (R00529, EC 2.7.7.4). Catalysed by sulfate adenylyltransferase: sat (C5F47_00250).
* Adenylyl sulfate => 3'-Phosphoadenylyl sulfate. ATP + Adenylyl sulfate <=> ADP + 3'-Phosphoadenylyl sulfate (R00509, EC 2.7.1.25). Catalysed by adenylylsulfate kinase: cysC (C5F47_00120).

This pathway is Purine metabolism - Nitrosopumilus cobalaminigenes.
KEGG pathway ncl00230
Class: Metabolism > Nucleotide metabolism

[Modules complete in this genome]
* Adenine ribonucleotide biosynthesis, IMP => ADP,ATP (M00049)
* PRPP biosynthesis, ribose-5P => PRPP (M00005)
